Pathway: Phosphonate and phosphinate metabolism - Flavobacterium keumense
KEGG pathway fke00440
Organism: Flavobacterium keumense (Prokaryotes > Bacteria > Bacteroidota > Flavobacterium)
Projected from a reference pathway through KEGG orthologs, so not all of it need apply to this organism.
Only part of this genome's gene assignments is listed here.
Class: Metabolism > Metabolism of other amino acids

Natural products containing carbon-phosphorous bonds, so-called C-P compounds, are derivatives of phosphonate and phosphinate with substitution of alkyl group for hydrogen of phosphorus-hydrogen bonds. C-P compounds have been found in many organisms, but only protists and bacteria, mostly Actinobacteria, have biosynthetic capacity. A common reaction in the biosynthetic pathway is C-P bond forming reaction from phosphoenolpyruvate (PEP) to phosphonopyruvate (PnPy) catalyzed by PEP phosphomutase. 2-Aminoethylphosphonate (AEP) is the most abundant C-P compound in the natural world. AEP derivatives include phosphonoprotein, phosphonoglycan, and phosphonolipid. Other known C-P compounds are bioactive substances used in medicine (antibiotics) and agriculture (herbicide) such as fosfomycin, FR-33289, rhizocticin, and bialaphos.

Reactions:
alpha-D-Ribose 1,2-cyclic phosphate 5-phosphate => D-Ribose 1,5-bisphosphate. alpha-D-Ribose 1,2-cyclic phosphate 5-phosphate + H2O <=> D-Ribose 1,5-bisphosphate (R10205, EC 3.1.4.55). Catalysed by phosphoribosyl 1,2-cyclic phosphate phosphodiesterase: MG292_06155.
